Organism: Lysobacter soli. Proteins placed by automatic annotation (unreviewed entries).

Sub-pathway: (S)-dihydroorotate from bicarbonate
Step 1 of 3: carbamoyl-phosphate synthase (glutamine-hydrolyzing) (EC 6.3.5.5); glutaminase (EC 3.5.1.2). Genes: carA (DX912_05730, A0A3D8VFF8)
  hydrogencarbonate + L-glutamine + 2 ATP + H2O = carbamoyl phosphate + L-glutamate + 2 ADP + phosphate + 2 H(+) [RHEA:18633]
  L-glutamine + H2O = L-glutamate + NH4(+) [RHEA:15889]
Step 1 of 3: carbamoyl-phosphate synthase (glutamine-hydrolyzing) (EC 6.3.5.5); carbamoyl-phosphate synthase (ammonia) (EC 6.3.4.16). Genes: carB (DX912_05720, A0A3D8VGA9)
  hydrogencarbonate + L-glutamine + 2 ATP + H2O = carbamoyl phosphate + L-glutamate + 2 ADP + phosphate + 2 H(+) [RHEA:18633]
  hydrogencarbonate + NH4(+) + 2 ATP = carbamoyl phosphate + 2 ADP + phosphate + 2 H(+) [RHEA:18029]
Step 2 of 3: aspartate carbamoyltransferase (EC 2.1.3.2). Genes: pyrB (DX912_11035, A0A3D8VCY4)
  carbamoyl phosphate + L-aspartate = N-carbamoyl-L-aspartate + phosphate + H(+) [RHEA:20013]

Sub-pathway: orotate from (S)-dihydroorotate (quinone route)
Step 1 of 1: dihydroorotate dehydrogenase (quinone) (EC 1.3.5.2). Genes: pyrD (DX912_16840, A0A3D8V8C7)
  (S)-dihydroorotate + a quinone = orotate + a quinol [RHEA:30187]

Sub-pathway: UMP from orotate
Step 1 of 2: orotate phosphoribosyltransferase (EC 2.4.2.10). Genes: pyrE (DX912_16480, A0A3D8V8N0)
  orotidine 5'-phosphate + diphosphate = orotate + 5-phospho-alpha-D-ribose 1-diphosphate [RHEA:10380]
Step 2 of 2: orotidine-5'-phosphate decarboxylase (EC 4.1.1.23). Genes: pyrF (DX912_05150, A0A3D8VHU1)
  orotidine 5'-phosphate + H(+) = UMP + CO2 [RHEA:11596]

Pathway: UMP biosynthesis via de novo pathway (pyrimidine metabolism) in Lysobacter soli.
